Organism: Thermus thermophilus HB8. Proteins placed by automatic annotation (unreviewed entries).

Sub-pathway: chorismate from D-erythrose 4-phosphate and phosphoenolpyruvate
Step 2 of 7: 3-dehydroquinate synthase (EC 4.2.3.4). Genes: aroB (TTHA1386, Q5SII3)
  7-phospho-2-dehydro-3-deoxy-D-arabino-heptonate = 3-dehydroquinate + phosphate [RHEA:21968]

Pathway: chorismate biosynthesis (metabolic intermediate biosynthesis) in Thermus thermophilus HB8.
